DNA replication in Pollutimonas subterranea

Class: Genetic information processing. Proteins placed by automatic annotation (unreviewed entries).

Member: ribonucleoside-diphosphate reductase (EC 1.17.4.1). Genes: CR159_08160 (A0A2N4U5Y8), CR159_08165 (A0A2N4U683)
  a 2'-deoxyribonucleoside 5'-diphosphate + [thioredoxin]-disulfide + H2O = a ribonucleoside 5'-diphosphate + [thioredoxin]-dithiol [RHEA:23252]
